One subsystem of Gut microbiome atlas model msp_1098, a genome-scale metabolic model of unclassified Clostridiales 5 (metagenomic species pangenome msp_1098): 3 reactions.
The model file names no subsystems; reactions are grouped by the subsystem or pathway that their identifiers have in BiGG, VMH, KEGG or MetaCyc, so a group may be only a fragment of its pathway.

reaction | equation | compartment | EC | gene rule | PMID
L-Glutamate racemase | L-Glutamate ⇌ D-Glutamate | cytosol | 5.1.1.3 | - | -
UDP-N-acetylmuramoyl-L-alanine:D-glutamate ligase(ADP-forming) | ATP + D-Glutamate + UDP-N-acetylmuramoyl-L-alanine → ADP + Phosphate + H+ + UDP-N-acetylmuramoyl-L-alanyl-D-glutamate | cytosol | 6.3.2.9 | - | -
UDP-N-acetylmuramate:L-alanine ligase (ADP-forming) | ATP + L-Alanine + UDP-MurNAc → ADP + Phosphate + H+ + UDP-N-acetylmuramoyl-L-alanine | cytosol | 6.3.2.8 | - | -

Subsystem: D-Glutamine and D-glutamate metabolism